Glycogen biosynthesis in Leptotrichia wadei

Class: Glycan biosynthesis. Proteins placed by automatic annotation (unreviewed entries).

Member: glucose-1-phosphate adenylyltransferase (EC 2.7.7.27). Genes: glgC (HMPREF3180_01102, A0A134ADY2)
  alpha-D-glucose 1-phosphate + ATP + H(+) = ADP-alpha-D-glucose + diphosphate [RHEA:12120]
Member: starch synthase (EC 2.4.1.21). Genes: glgA (HMPREF3180_01101, A0A134ADY5)
  [(1->4)-alpha-D-glucosyl](n) + ADP-alpha-D-glucose = [(1->4)-alpha-D-glucosyl](n+1) + ADP + H(+) [RHEA:18189]
